Organism: Salvia bowleyana
Source: MapMan bin assignment (PLAZA 5.0)

FtsH12-FtsHi subcomplex (7):
SalBow1G0891, SalBow1G1531, SalBow1G1633, SalBow1G3207, SalBow1G3253, SalBow1G5893, SalBow2G0704

Regulatory component YCF2 (2):
SalBow1G2382, SalBow1G2507

Malate dehydrogenase component (1):
SalBow7G2087

MapMan bin: Protein translocation > chloroplast > inner envelope TIC translocation system > AAA-ATPase motor complex
Identifier: 23.1.3.4
Parent bin: Protein translocation > chloroplast > inner envelope TIC translocation system
Child terms with annotated genes: Protein translocation > chloroplast > inner envelope TIC translocation system > AAA-ATPase motor complex > FtsH12-FtsHi subcomplex (7); Protein translocation > chloroplast > inner envelope TIC translocation system > AAA-ATPase motor complex > regulatory component YCF2 (2); Protein translocation > chloroplast > inner envelope TIC translocation system > AAA-ATPase motor complex > malate dehydrogenase component (1)
